Cell wall organisation > cutin and suberin > cuticular lipid formation > alkane-forming pathway > CER1-CER3 alkane-forming complex > aldehyde decarbonylase component CER1
Glycine max, MapMan bin assignment (MapMan store resource 533)

Identifier: 21.9.1.7.1.1
Parent bin: Cell wall organisation > cutin and suberin > cuticular lipid formation > alkane-forming pathway > CER1-CER3 alkane-forming complex

Genes assigned to this bin (5):
- glyma.03g101800
- LOC100790115 (very-long-chain aldehyde decarbonylase CER1)
- LOC100805835 (very-long-chain aldehyde decarbonylase CER1)
- LOC100818020 (very-long-chain aldehyde decarbonylase CER1)
- LOC100818557 (very-long-chain aldehyde decarbonylase CER1)
